Organism: Ornithinimicrobium ciconiae. Proteins placed by automatic annotation (unreviewed entries).

Member: phosphoenolpyruvate guanylyltransferase (EC 2.7.7.105). Genes: cofC (FNH13_13235, A0A516GFW0)
  phosphoenolpyruvate + GTP + H(+) = enolpyruvoyl-2-diphospho-5'-guanosine + diphosphate [RHEA:30519]

Pathway: coenzyme F420 biosynthesis (cofactor biosynthesis) in Ornithinimicrobium ciconiae.
